Glycerolipid metabolism in Monashia flava MUSC 78
Subsystem of EMBL GEMs Monashia flava MUSC 78, a genome-scale metabolic model of Monashia flava MUSC 78. It holds 3 reactions and 5 genes.
The model file names no subsystems; reactions are grouped by the subsystem or pathway that their identifiers have in BiGG, VMH, KEGG or MetaCyc, so a group may be only a fragment of its pathway.

reaction | equation | compartment | EC | gene rule | PMID
Alcohol dehydrogenase  glycerol  NADP | D-Glyceraldehyde + H+ + NADPH → Glycerol + NADP+ | cytosol | 1.1.1.72 | WP_076261699.1 | -
Dihydroxyacetone kinase | ATP + Dihydroxyacetone → ADP + Dihydroxyacetone phosphate + H+ | cytosol | 2.7.1.29 | WP_076258532.1 | -
D-Glyceraldehyde dehydrogenase | D-Glyceraldehyde + H2O + NAD+ → (R)-Glycerate + 2 H+ + NADH | cytosol | 1.2.1.3 | WP_076260655.1 or WP_076263344.1 or WP_083707163.1 | -